Ubiquinone biosynthesis in Pseudomonas brassicae

Class: Cofactor biosynthesis. Proteins placed by automatic annotation (unreviewed entries).

Member: 4-hydroxybenzoate polyprenyltransferase (EC 2.5.1.39). Genes: ubiA (G3436_23765, A0A6B3P3L3)
  all-trans-octaprenyl diphosphate + 4-hydroxybenzoate = 4-hydroxy-3-(all-trans-octaprenyl)benzoate + diphosphate [RHEA:27782]
Member: 2-methoxy-6-polyprenyl-1,4-benzoquinol methylase (EC 2.1.1.201); demethylmenaquinone methyltransferase (EC 2.1.1.163). Genes: ubiE (G3436_24960, A0A6B3NX87)
  a 2-methoxy-6-(all-trans-polyprenyl)benzene-1,4-diol + S-adenosyl-L-methionine = a 5-methoxy-2-methyl-3-(all-trans-polyprenyl)benzene-1,4-diol + S-adenosyl-L-homocysteine + H(+) [RHEA:28286]
  a 2-demethylmenaquinol + S-adenosyl-L-methionine = a menaquinol + S-adenosyl-L-homocysteine + H(+) [RHEA:42640]
Member: 4-hydroxy-3-polyprenylbenzoate decarboxylase (EC 4.1.1.98). Genes: ubiD (G3436_05445, A0A6B3NMW4)
  a 4-hydroxy-3-(all-trans-polyprenyl)benzoate + H(+) = a 2-(all-trans-polyprenyl)phenol + CO2 [RHEA:41680]
Member: 3-demethylubiquinol 3-O-methyltransferase (EC 2.1.1.64); 2-polyprenyl-6-hydroxyphenol methylase (EC 2.1.1.222). Genes: ubiG (G3436_26370, A0A6B3NXC7)
  a 3-demethylubiquinol + S-adenosyl-L-methionine = a ubiquinol + S-adenosyl-L-homocysteine + H(+) [RHEA:44380]
  a 3-(all-trans-polyprenyl)benzene-1,2-diol + S-adenosyl-L-methionine = a 2-methoxy-6-(all-trans-polyprenyl)phenol + S-adenosyl-L-homocysteine + H(+) [RHEA:31411]
Member: 3-demethoxyubiquinol 3-hydroxylase (EC 1.14.99.60). Genes: coq7 (G3436_01545, A0A6B3NTH3)
  a 5-methoxy-2-methyl-3-(all-trans-polyprenyl)benzene-1,4-diol + AH2 + O2 = a 3-demethylubiquinol + A + H2O [RHEA:50908]
Other members. Genes: ubiJ (G3436_24955, A0A6B3NT53), ubiH (G3436_22070, A0A6B3NVP7), ubiK (G3436_08665, A0A6B3NWI7)
